One subsystem of Gut microbiome atlas model msp_0165, a genome-scale metabolic model of unclassified Lachnospiraceae (metagenomic species pangenome msp_0165): 22 reactions.
The model file names no subsystems; reactions are grouped by the subsystem or pathway that their identifiers have in BiGG, VMH, KEGG or MetaCyc, so a group may be only a fragment of its pathway.

1. UDPglucose 4-epimerase, EC 5.1.3.2
   UDP-glucose ⇌ UDP-galactose  (cytosol)

2. UDP-D-galactopyranose furanomutase, EC 5.4.99.9
   UDP-galactose ⇌ UDP-D-galacto-1,4-furanose  (cytosol)

3. UDPglucose:alpha-D-galactose-1-phosphate uridylyltransferase, EC 2.7.7.12
   UDP-glucose + D-Galactose 1-phosphate ⇌ UDP-galactose + Glucose-1-phosphate  (cytosol)

4. 2-Dehydro-3-deoxy-D-galactonate-6-phosphate, EC 4.1.2.21
   2-Dehydro-3-deoxy-D-galactonate 6-phosphate ⇌ Pyruvate + Glyceraldehyde3-phosphate  (cytosol)

5. Galactosylglycerol galactohydrolase, EC 3.2.1.22
   H2O + Galactosylglycerol → Glycerol + Galactose  (cytosol)

6. ATP:D-galactose 1-phosphotransferase, EC 2.7.1.6
   ATP + Galactose → ADP + D-Galactose 1-phosphate  (cytosol)

7. 1-alpha-D-Galactosyl-myo-inositol galactohydrolase, EC 3.2.1.22
   H2O + Galactinol → Galactose + L-Inositol  (cytosol)

8. Epimelibiose galactohydrolase, EC 3.2.1.22
   H2O + Epimelibiose → Galactose + D-Mannose  (cytosol)

9. Melibiitol galactohydrolase, EC 3.2.1.22
   H2O + Melibiitol → Galactose + Sorbitol  (cytosol)

10. ATP:D-tagatose-6-phosphate 1-phosphotransferase, EC 2.7.1.11, 2.7.1.144, 2.7.1.145, 2.7.1.56
   ATP + D-Tagatose 6-phosphate → ADP + D-Tagatose 1,6-biphosphate  (cytosol)

11. ITP:D-Tagatose 6-phosphate 1-phosphotransferase, EC 2.7.1.11
   ITP + D-Tagatose 6-phosphate ⇌ IDP + D-Tagatose 1,6-biphosphate  (cytosol)

12. CTP:D-Tagatose 6-phosphate 1-phosphotransferase, EC 2.7.1.11
   CTP + D-Tagatose 6-phosphate → CDP + D-Tagatose 1,6-biphosphate  (cytosol)

13. UTP:D-Tagatose 6-phosphate 1-phosphotransferase, EC 2.7.1.11
   UTP + D-Tagatose 6-phosphate → UDP + D-Tagatose 1,6-biphosphate  (cytosol)

14. a-galactosidase (stachyose), EC 3.2.1.22
   H2O + Stachyose → Galactose + Melitose  (cytosol)

15. Raffinose galactohydrolase, EC 3.2.1.22
   H2O + Melitose → Sucrose + Galactose  (cytosol)

16. alpha-D-Glucoside glucohydrolase, EC 3.2.1.20, 3.2.1.26, 3.2.1.48
   H2O + Sucrose → D-Glucose + D-Fructose  (cytosol)

17. Raffinose fructohydrolase, EC 3.2.1.26
   H2O + Melitose → D-Fructose + Melibiose  (cytosol)

18. alpha-D-Glucoside glucohydrolase, EC 3.2.1.20, 3.2.1.22
   H2O + Melibiose → D-Glucose + Galactose  (cytosol)

19. Stachyose fructohydrolase, EC 3.2.1.26
   H2O + Stachyose → D-Fructose + Manninotriose  (cytosol)

20. rxn03838, EC 3.2.1.22
   H2O + Manninotriose → Galactose + Melibiose  (cytosol)

21. Protein-N(pai)-phosphohistidine:N-Acetyl-D-galactosamine, EC 2.7.1.69
   H+ + N-Acetyl-D-chondrosamine + Protein N-pros-phosphohistidine → N-Acetyl-D-galactosamine 6-phosphate + Protein histidine  (cytosol)

22. Protein-N(pai)-phosphohistidine:D-Galactosamine, EC 2.7.1.69
   H+ + D-Chondrosamine + Protein N-pros-phosphohistidine → D-Galactosamine 6-phosphate + Protein histidine  (cytosol)

Subsystem: Galactose metabolism